Organism: Cupriavidus pauculus. Proteins placed by automatic annotation (unreviewed entries).

Sub-pathway: UDP-N-acetyl-alpha-D-glucosamine from N-acetyl-alpha-D-glucosamine 1-phosphate
Step 1 of 1: UDP-N-acetylglucosamine diphosphorylase (EC 2.7.7.23); glucosamine-1-phosphate N-acetyltransferase (EC 2.3.1.157). Genes: glmU (CYJ10_02020, A0A2N5CIN4), glmU (EHF44_04480, A0A3G8GXL5), glmU (FOB72_13680, A0A5P2H681)
  N-acetyl-alpha-D-glucosamine 1-phosphate + UTP + H(+) = UDP-N-acetyl-alpha-D-glucosamine + diphosphate [RHEA:13509]
  alpha-D-glucosamine 1-phosphate + acetyl-CoA = N-acetyl-alpha-D-glucosamine 1-phosphate + CoA + H(+) [RHEA:13725]

Pathway: UDP-N-acetyl-alpha-D-glucosamine biosynthesis (nucleotide-sugar biosynthesis) in Cupriavidus pauculus.
